# Biosynthesis of enediyne antibiotics - Micromonospora maris
KEGG pathway vma01059
Organism: Micromonospora maris (Prokaryotes > Bacteria > Actinomycetota > Micromonospora)
The steps and any description are KEGG's general ones. This genome's genes are matched to them by orthology.
Class: Metabolism > Metabolism of terpenoids and polyketides

Enediyne natural products are potent antitumor antibiotics produced by a variety of Actinomycetes. Enediyne has a unique structure consisting of three building blocks: aromatic, sugar and enediyne core. The enediyne core contains two acetylenic groups conjugated to a double bond in a 9- or 10-membered ring, and it is synthesized by an iterative type I polyketide synthase and other tailoring proteins. The 10-membered enediyne such as calicheamicin also contains an allylic trisulfide group, which acts as a trigger for diradical formation. This diagram shows the biosynthesis of C-1027, maduropeptin, neocarzinostatin, kedarcidin and calicheamicin. Some aromatic moieties are synthesized via iterative type I polyketide synthases, and others are derived from chorismate and aromatic amino acids such as tyrosine and azatyrosine. Finally, the aromatic and sugar building blocks are attached to the enediyne core by acyltransferases, condensation enzymes and glucosyltransferases.

## 3,6-Dimethylsalicylyl-CoA biosynthesis, malonyl-CoA => 6-methylsalicylate => 3,6-dimethylsalicylyl-CoA (module M00829, complete in this genome)
1. Malonyl-CoA => 6-Methylsalicylate. Acetyl-CoA + 3 Malonyl-CoA + NADPH + H+ <=> 6-Methylsalicylate + 4 CoA + 3 CO2 + NADP+ + H2O (R07253, EC 2.3.1.165). Catalysed by 6-methylsalicylic acid synthase: VAB18032_24830.
2. 6-Methylsalicylate => 6-Methylsalicylyl-CoA. ATP + 6-Methylsalicylate + CoA <=> AMP + Diphosphate + 6-Methylsalicylyl-CoA (R11370, EC 6.2.1.-). Catalysed by CoA ligase: VAB18032_24835.
3. 6-Methylsalicylyl-CoA => 3,6-Dimethylsalicylyl-CoA. S-Adenosyl-L-methionine + 6-Methylsalicylyl-CoA <=> S-Adenosyl-L-homocysteine + 3,6-Dimethylsalicylyl-CoA (R11371, EC 2.1.1.-). Catalysed by methyltransferase: VAB18032_24825.

## Maduropeptin beta-hydroxy acid moiety biosynthesis, tyrosine => 3-(4-hydroxyphenyl)-3-oxopropanoyl-PCP (module M00828, partly present)
1. L-Tyrosine => (S)-beta-Tyrosine. Reaction R11366. No gene is listed for this step.
2. (S)-beta-Tyrosine => (S)-beta-Tyrosyl-[pcp]. ATP + (S)-beta-Tyrosine + Peptidyl-carrier protein <=> AMP + Diphosphate + (S)-beta-Tyrosyl-[pcp] (R11367, EC 6.2.1.-). Catalysed by (S)-beta-tyrosine adenylation enzyme: VAB18032_18470.
3. (S)-beta-Tyrosyl-[pcp] <=> 3-(4-Hydroxyphenyl)-3-oxopropanoyl-[pcp] (R11369). Catalysed by PLP-dependent transaminase: VAB18032_24730.

## Further reactions
- 2-Hydroxy-5-methyl-1-naphthoate => 2,7-Dihydroxy-5-methyl-1-naphthoate. 2-Hydroxy-5-methyl-1-naphthoate + 2 Reduced ferredoxin + 2 H+ + Oxygen <=> 2,7-Dihydroxy-5-methyl-1-naphthoate + 2 Oxidized ferredoxin + H2O (R10796, EC 1.14.15.31). Catalysed by 2-hydroxy-5-methyl-1-naphthoate 7-hydroxylase: VAB18032_17045, VAB18032_29041.
- (S)-beta-Tyrosyl-[pcp] => (S)-3-Chloro-beta-tyrosyl-[pcp]. (S)-beta-Tyrosyl-[pcp] + FADH2 + Cl- + Oxygen + H+ <=> (S)-3-Chloro-beta-tyrosyl-[pcp] + FAD + 2 H2O (R11368, EC 1.14.19.-). Catalysed by flavin reductase: VAB18032_17070, VAB18032_18460.
- (R)-2-Aza-beta-tyrosyl-[pcp] => (R)-2-Aza-3-chloro-beta-tyrosyl-[pcp]. (R)-2-Aza-beta-tyrosyl-[pcp] + FADH2 + Cl- + Oxygen + H+ <=> (R)-2-Aza-3-chloro-beta-tyrosyl-[pcp] + FAD + 2 H2O (R11393, EC 1.14.19.-). Catalysed by flavin reductase: VAB18032_17070, VAB18032_18460.
- Malonyl-CoA => 3-Hydroxyhexadeca-4,6,8,10,12,14-hexaenoyl-[acp]. 8 Malonyl-CoA + 7 NADPH + 7 H+ + Acyl-carrier protein <=> 3-Hydroxyhexadeca-4,6,8,10,12,14-hexaenoyl-[acp] + 8 CoA + 8 CO2 + 6 H2O + 7 NADP+ (R11435). Catalysed by enediyne polyketide synthase: VAB18032_18450.
- 3-Hydroxyhexadeca-4,6,8,10,12,14-hexaenoyl-[acp] => 1,3,5,7,9,11,13-Pentadecaheptaene. 3-Hydroxyhexadeca-4,6,8,10,12,14-hexaenoyl-[acp] <=> 1,3,5,7,9,11,13-Pentadecaheptaene + CO2 + Acyl-carrier protein (R11436). Catalysed by enediyne core biosynthesis thioesterase: VAB18032_18455.

## Other genes on the map
- VAB18032_18405: wyosine base formation [K21167]
- VAB18032_18410: hypothetical protein [K21161]
- VAB18032_18420: hypothetical protein [K21165]
- VAB18032_18425: glucose-methanol-choline oxidoreductase [K21166]
- VAB18032_18435: hypothetical protein [K21160]
- VAB18032_18440: ASPIC/UnbV domain-containing protein [K21162]
- VAB18032_18445: hypothetical protein [K21163]
- VAB18032_18465: cytochrome P450 family protein [K21164]
- VAB18032_24705: alpha/beta hydrolase fold protein [K21193]
- VAB18032_29011: putative epoxide hydrolase [K21159]
- VAB18032_29056: putative epoxide hydrolase [K21159]

## Compounds on the reference map, across all species
L-Tyrosine; Malonyl-CoA; Chorismate; D-Mannose 1-phosphate; 6-Methylsalicylate; C-1027 Chromophore; Aromatized C-1027 chromophore; dTDP-4-dimethylamino-4,6-dideoxy-5-C-methyl-D-allose; 3,4-Dihydro-7-methoxy-2-methylene-3-oxo-2H-1,4-benzoxazine-5-carbonyl-CoA; (S)-3-Chloro-4,5-dihydroxy-beta-phenylalanyl-[pcp]; 3,4-Dihydro-7-methoxy-2-methylene-3-oxo-2H-1,4-benzoxazine-5-carboxylic acid; Calicheamicin gamma(1)I; Neocarzinostatin chromophore; 2-Amino-2-deoxyisochorismate; 3-(1-Carboxyvinyloxy)anthranilate; (S)-3-Chloro-beta-tyrosyl-[pcp]; 2-Hydroxy-7-methoxy-5-methyl-1-naphthoate; 2-Hydroxy-7-methoxy-5-methyl-1-naphthoyl-CoA; 2-Hydroxy-5-methyl-1-naphthoate; 2,7-Dihydroxy-5-methyl-1-naphthoate; Maduropeptin chromophore; Kedarcidin chromophore; 3,4-Dihydro-2-methylene-3-oxo-2H-1,4-benzoxazine-5-carboxylate; 3,4-Dihydro-7-hydroxy-2-methylene-3-oxo-2H-1,4-benzoxazine-5-carboxylate; (S)-beta-Tyrosine; (S)-beta-Tyrosyl-[pcp]; 3-(4-Hydroxyphenyl)-3-oxopropanoyl-[pcp]; 6-Methylsalicylyl-CoA; 3,6-Dimethylsalicylyl-CoA; NDP-D-mannose; NDP-4-oxo-6-deoxy-D-mannose; NDP-2,6-dideoxy-D-glycero-hex-2-enos-4-ulose; NDP-2-amino-4-oxo-2,6-dideoxy-D-galactose; NDP-2-amino-2,6-dideoxy-D-galactose; NDP-2-methylamino-2,6-dideoxy-D-galactose; 3,6,8-Trihydroxy-2-naphthoate; 3,6,7,8-Tetrahydroxy-2-naphthoate; 3-Hydroxy-6,7,8-trimethoxy-2-naphthoate; 3-Hydroxy-7,8-dimethoxy-6-isopropoxy-2-naphthoate; 3-Hydroxy-7,8-dimethoxy-6-isopropoxy-2-naphthoyl-CoA; Azatyrosine; (R)-2-Aza-beta-tyrosine; (R)-2-Aza-beta-tyrosyl-[pcp]; (R)-2-Aza-3-chloro-beta-tyrosyl-[pcp]; Calicheamicinone; Calicheamicin T0; 4-Deoxy-4-thio-alpha-D-digitoxosyl-calicheamicin T0; Calicheamicin PsAg; Calicheamicin alpha1(I); Calicheamicin alpha3(I); Orsellinate-[acp]; 2-Methoxyorsellinate-[acp]; 5-Iodo-2-methoxyorsellinate-[acp]; 3-Hydroxy-5-iodo-2-methoxyorsellinate-[acp]; 5-Iodo-2,3-dimethoxyorsellinate-[acp]; dTDP-4-hydroxyamino-4,6-dideoxy-alpha-D-glucose; dTDP-4-deoxy-4-thio-alpha-D-digitoxose; dTDP-3-O-methyl-beta-L-rhamnose; dTDP-4-ethylamino-3-O-methyl-2,4-dideoxy-L-threo-pentopyranose; 3-Hydroxyhexadeca-4,6,8,10,12,14-hexaenoyl-[acp]; 1,3,5,7,9,11,13-Pentadecaheptaene; 3-(2-Chloro-3-hydroxy-4-methoxyphenyl)-3-hydroxypropanoyl-[pcp]; dTDP-madurosamine

## Modules complete in this genome
- 9-membered enediyne core biosynthesis, malonyl-CoA => 3-hydroxyhexadeca-4,6,8,10,12,14-hexaenoyl-ACP => 9-membered enediyne core (M00824)
- 3,6-Dimethylsalicylyl-CoA biosynthesis, malonyl-CoA => 6-methylsalicylate => 3,6-dimethylsalicylyl-CoA (M00829)

## Related pathways
- Phenylalanine, tyrosine and tryptophan biosynthesis; Polyketide sugar unit biosynthesis; Pyruvate metabolism
